One subsystem of Path2Models BMID000000141038, a genome-scale metabolic model of Frankia symbiont subsp. Datisca glomerata: 41 reactions and 76 genes.
The model assigns no subsystems; reactions are grouped by the KEGG pathway of their KEGG reaction, so a group may be only a fragment of its pathway. Arrows are two-way because the pipeline did not curate directions.

1. Acetyl-CoA:acetyl-CoA C-acetyltransferase, EC 2.3.1.16, 2.3.1.9
   CoA + acetoacetyl-CoA(4-) <-> 2 acetyl-CoA(4-)  (intracellular)
   Genes: FsymDg_2075 or FsymDg_3822

2. acetyl-CoA:enzyme N6-(dihydrolipoyl)lysine S-acetyltransferase, EC 2.3.1.12
   dihydrolipoylprotein + acetyl-CoA(4-) <-> CoA + [Dihydrolipoyllysine-residue acetyltransferase] S-acetyldihydrolipoyllysine  (intracellular)
   Genes: FsymDg_4472 or FsymDg_0028 or FsymDg_1025 or FsymDg_2524 or FsymDg_3218 or FsymDg_4470 or FsymDg_4471

3. R03270, EC 1.2.4.1
   H(+) + [Dihydrolipoyllysine-residue acetyltransferase] S-acetyldihydrolipoyllysine + Thiamine diphosphate <-> 2-Hydroxyethyl-ThPP + Enzyme N6-(lipoyl)lysine  (intracellular)
   Genes: FsymDg_2524 or FsymDg_4470 or FsymDg_4471 or FsymDg_0028 or FsymDg_1025 or FsymDg_3218 or FsymDg_4472

4. pyruvate:thiamin diphosphate acetaldehydetransferase (decarboxylating), EC 1.2.4.1, 2.2.1.6, 4.1.1.1
   H(+) + H(+) + pyruvate + Thiamine diphosphate <-> CO(2) + 2-Hydroxyethyl-ThPP  (intracellular)
   Genes: FsymDg_2524 or FsymDg_4470 or FsymDg_4471 or FsymDg_3761 or FsymDg_3762 or FsymDg_0028 or FsymDg_1025 or FsymDg_3218 or FsymDg_4472 or MetaCyc_GHLT_2543_MONOMER or MetaCyc_GHLT_4507_MONOMER

5. GTP:oxaloacetate carboxy-lyase (adding GTP;phosphoenolpyruvate-forming), EC 4.1.1.32
   H(+) + oxaloacetate + GTP <-> CO(2) + GDP(2-) + phosphoenolpyruvate  (intracellular)
   Genes: FsymDg_0785 or MetaCyc_GHLT_800_MONOMER

6. ITP:oxaloacetate carboxy-lyase (adding ITP; phosphoenolpyruvate-forming), EC 4.1.1.32, 4.1.1.49
   H(+) + CO(2) + phosphoenolpyruvate + IDP <-> ITP(3-) + oxaloacetate  (intracellular)
   Genes: FsymDg_0785

7. (S)-malate:NAD+ oxidoreductase, EC 1.1.1.299, 1.1.1.37, 1.1.1.38
   H(+) + NADH(2-) + oxaloacetate <-> NAD(+) + (S)-malate  (intracellular)
   Genes: FsymDg_3885

8. (S)-malate hydro-lyase (fumarate-forming), EC 4.2.1.2
   H2O + fumarate(2-) <-> (S)-malate  (intracellular)
   Genes: FsymDg_0800 or MetaCyc_GHLT_815_MONOMER

9. (S)-malate:NAD+ oxidoreductase (decarboxylating), EC 1.1.1.38, 1.1.1.39, 1.1.1.40, 4.1.1.3
   NAD(+) + (S)-malate <-> NADH(2-) + CO(2) + pyruvate  (intracellular)
   Genes: FsymDg_0985 or FsymDg_1436 or MetaCyc_GHLT_3916_MONOMER

10. pyruvate:ferredoxin 2-oxidoreductase (CoA-acetylating), EC 1.2.7.-, 1.2.7.1
   H(+) + CO(2) + reduced ferredoxin + acetyl-CoA(4-) <-> CoA + oxidized ferredoxin + pyruvate  (intracellular)
   Genes: FsymDg_0028 or FsymDg_1025 or FsymDg_2524 or FsymDg_3218 or FsymDg_4470 or FsymDg_4471 or FsymDg_4472

11. ATP:pyruvate 2-O-phosphotransferase, EC 2.7.1.40
   pyruvate + ATP <-> H(+) + ADP + phosphoenolpyruvate  (intracellular)
   Genes: FsymDg_1753 or FsymDg_1523 or FsymDg_0016 or FsymDg_2085 or MetaCyc_GHLT_1772_MONOMER

12. ATP:pyruvate,phosphate phosphotransferase, EC 2.7.9.1
   pyruvate + ATP + phosphate <-> H(+) + diphosphate(3-) + AMP + phosphoenolpyruvate  (intracellular)
   Genes: FsymDg_0020 or FsymDg_1637 or MetaCyc_GHLT_21_MONOMER or MetaCyc_GHLT_1656_MONOMER

13. ATP:pyruvate,water phosphotransferase, EC 2.7.9.2
   H2O + pyruvate + ATP <-> 2 H(+) + AMP + phosphoenolpyruvate + phosphate  (intracellular)
   Genes: FsymDg_0016 or FsymDg_2085 or FsymDg_1753 or MetaCyc_GHLT_2103_MONOMER

14. NTP:pyruvate O2-phosphotransferase, EC 2.7.1.40
   pyruvate + ribonucleoside triphosphate <-> ribonucleoside diphosphate + phosphoenolpyruvate  (intracellular)
   Genes: FsymDg_1753 or FsymDg_0016 or FsymDg_2085

15. ATP:oxaloacetate carboxy-lyase (transphosphorylating;phosphoenolpyruvate-forming), EC 4.1.1.49
   CO(2) + ADP + phosphoenolpyruvate <-> ATP + oxaloacetate  (intracellular)
   Genes: FsymDg_0785

16. Pyruvate:carbon-dioxide ligase (ADP-forming), EC 6.4.1.1
   pyruvate + ATP + bicarbonate <-> H(+) + oxaloacetate + ADP + phosphate  (intracellular)
   Genes: FsymDg_2391 or MetaCyc_GHLT_2406_MONOMER or MetaCyc_GHLT_2795_MONOMER

17. (S)-Malate:(acceptor) oxidoreductase, EC 1.1.5.4, 1.1.99.16
   H(+) + FAD + (S)-malate <-> H(+) + FADH2 + oxaloacetate  (intracellular)
   Genes: FsymDg_0282

18. phosphate:oxaloacetate carboxy-lyase (adding phosphate;phosphoenolpyruvate-forming), EC 4.1.1.31
   H(+) + oxaloacetate + phosphate <-> CO(2) + H2O + phosphoenolpyruvate  (intracellular)
   Genes: FsymDg_0785

19. oxaloacetate carboxy-lyase (pyruvate-forming), EC 1.1.1.38, 1.1.1.40, 4.1.1.-, 4.1.1.3
   H(+) + oxaloacetate <-> CO(2) + pyruvate  (intracellular)
   Genes: FsymDg_2391

20. (S)-Malate:NADP+ oxidoreductase(oxaloacetate-decarboxylating), EC 1.1.1.38, 1.1.1.39, 1.1.1.40, 4.1.1.3
   CO(2) + pyruvate + NADPH <-> NADP(+) + (S)-malate  (intracellular)
   Genes: MetaCyc_GHLT_3916_MONOMER

21. acetyl-CoA:glyoxylate C-acetyltransferase (thioester-hydrolysing, carboxymethyl-forming), EC 2.3.3.9, 4.1.3.2
   H2O + acetyl-CoA(4-) + glyoxylate <-> H(+) + CoA + (S)-malate  (intracellular)
   Genes: FsymDg_2637 or MetaCyc_GHLT_2660_MONOMER

22. (S)-malate:NADP+ oxidoreductase, EC 1.1.1.299, 1.1.1.82
   H(+) + oxaloacetate + NADPH <-> NADP(+) + (S)-malate  (intracellular)
   Genes: FsymDg_3885 or MetaCyc_GHLT_3916_MONOMER

23. Acetyl-CoA:formate C-acetyltransferase, EC 1.97.1.4, 2.3.1.54
   CoA + pyruvate <-> acetyl-CoA(4-) + formate  (intracellular)
   Genes: FsymDg_0028 or FsymDg_1025 or FsymDg_2524 or FsymDg_3218 or FsymDg_4470 or FsymDg_4471 or FsymDg_4472

24. acetyl-CoA:3-methyl-2-oxobutanoate C-acetyltransferase (thioester-hydrolysing, carboxymethyl-forming), EC 2.3.3.13, 4.1.3.12
   H2O + acetyl-CoA(4-) + 3-methyl-2-oxobutanoate <-> H(+) + CoA + (2S)-2-isopropylmalate(2-)  (intracellular)
   Genes: FsymDg_3741 or FsymDg_3757 or MetaCyc_GHLT_3787_MONOMER

25. acetyl-CoA:2-oxoglutarate C-acetyltransferase (thioester-hydrolysing, carboxymethyl forming), EC 2.3.3.14, 4.1.3.21
   H2O + 2-oxoglutarate + acetyl-CoA(4-) <-> H(+) + (2R)-homocitrate + CoA  (intracellular)
   Genes: FsymDg_2806

26. acetaldehyde:NAD+ oxidoreductase (CoA-acetylating), EC 1.2.1.10
   H(+) + NADH(2-) + acetyl-CoA(4-) <-> CoA + acetaldehyde + NAD(+)  (intracellular)
   Genes: FsymDg_2037 or MetaCyc_GHLT_879_MONOMER or MetaCyc_GHLT_1905_MONOMER or MetaCyc_GHLT_2729_MONOMER or MetaCyc_GHLT_3514_MONOMER or MetaCyc_GHLT_2055_MONOMER

27. Acetaldehyde:NAD+ oxidoreductase, EC 1.17.1.4, 1.2.1.18, 1.2.1.19, 1.2.1.21, 1.2.1.22, 1.2.1.24, 1.2.1.28, 1.2.1.3, 1.2.1.31, 1.2.1.32, 1.2.1.36, 1.2.1.39, 1.2.1.41, 1.2.1.46, 1.2.1.47, 1.2.1.48, 1.2.1.5, 1.2.1.69, 1.2.1.8, 1.5.1.12
   H2O + acetaldehyde + NAD(+) <-> 2 H(+) + NADH(2-) + acetate  (intracellular)
   Genes: MetaCyc_GHLT_879_MONOMER or MetaCyc_GHLT_1905_MONOMER or MetaCyc_GHLT_2729_MONOMER or MetaCyc_GHLT_3514_MONOMER

28. ATP:acetate phosphotransferase, EC 2.7.2.1, 2.7.2.15
   acetyl phosphate(2-) + ADP <-> acetate + ATP  (intracellular)
   Genes: FsymDg_3625 or MetaCyc_GHLT_3653_MONOMER

29. ATP:acetate adenylyltransferase, EC 6.2.1.1
   H(+) + acetate + ATP <-> diphosphate(3-) + acetyl AMP  (intracellular)
   Genes: FsymDg_2008 or FsymDg_2039 or FsymDg_3800

30. acetyl adenylate:CoA acetyltransferase, EC 6.2.1.1
   H(+) + AMP + acetyl-CoA(4-) <-> CoA + acetyl AMP  (intracellular)
   Genes: FsymDg_2008 or FsymDg_2039 or FsymDg_3800

31. diphosphate:acetate phosphotransferase, EC 2.7.2.12
   acetyl phosphate(2-) + phosphate <-> diphosphate(3-) + acetate  (intracellular)
   Genes: FsymDg_3625

32. Acetate:CoA ligase (ADP-forming), EC 6.2.1.13
   CoA + acetate + ATP <-> acetyl-CoA(4-) + ADP + phosphate  (intracellular)
   Genes: FsymDg_2008 or FsymDg_2039 or FsymDg_3800

33. Acetyl-CoA:carbon-dioxide ligase (ADP-forming), EC 6.4.1.2
   H(+) + malonyl-CoA(5-) + ADP + phosphate <-> acetyl-CoA(4-) + ATP + bicarbonate  (intracellular)
   Genes: FsymDg_0779 or FsymDg_2339 or FsymDg_2340 or FsymDg_2772 or FsymDg_2773 or FsymDg_2891 or FsymDg_2892 or FsymDg_2893 or FsymDg_1027

34. acetyl-CoA:phosphate acetyltransferase, EC 2.3.1.8
   CoA + acetyl phosphate(2-) <-> acetyl-CoA(4-) + phosphate  (intracellular)

35. enzyme N6-(dihydrolipoyl)lysine:NAD+ oxidoreductase, EC 1.8.1.4
   H(+) + NADH(2-) + Enzyme N6-(lipoyl)lysine <-> dihydrolipoylprotein + NAD(+)  (intracellular)
   Genes: FsymDg_0028 or FsymDg_1025 or FsymDg_3218 or FsymDg_0989 or FsymDg_2807 or FsymDg_2808 or FsymDg_3219 or FsymDg_3990 or FsymDg_3991 or FsymDg_2524 or FsymDg_4470 or FsymDg_4471 or FsymDg_4472

36. (R)-Lactate:NAD+ oxidoreductase, EC 1.1.1.28
   H(+) + NADH(2-) + pyruvate <-> (R)-lactate + NAD(+)  (intracellular)
   Genes: MetaCyc_GHLT_3789_MONOMER

37. (R)-S-Lactoylglutathione hydrolase, EC 3.1.2.6
   H(+) + (R)-lactate + glutathione <-> (R)-S-lactoylglutathionate(1-) + H2O  (intracellular)
   Genes: FsymDg_2488

38. (R)-Lactaldehyde:NAD+ 2-oxidoreductase, EC 1.2.1.21, 1.2.1.23
   H2O + NAD(+) + (R)-lactaldehyde <-> 2 H(+) + NADH(2-) + (R)-lactate  (intracellular)

39. (S)-Lactate:NAD+ oxidoreductase, EC 1.1.1.27
   H(+) + NADH(2-) + pyruvate <-> (S)-lactate + NAD(+)  (intracellular)
   Genes: MetaCyc_GHLT_3916_MONOMER

40. (S)-lactaldehyde:NAD+ oxidoreductase, EC 1.2.1.-, 1.2.1.21, 1.2.1.22
   H2O + (S)-lactaldehyde + NAD(+) <-> 2 H(+) + NADH(2-) + (S)-lactate  (intracellular)
   Genes: MetaCyc_GHLT_1457_MONOMER

41. Succinate:ubiquinone oxidoreductase, EC 1.3.5.1
   succinate(2-) + Ubiquinone <-> Ubiquinol + fumarate(2-)  (intracellular)
   Genes: FsymDg_0994 or FsymDg_0995 or FsymDg_0996 or FsymDg_0997 or FsymDg_1432 or FsymDg_1433

Genes: FsymDg_2524, FsymDg_4470, FsymDg_4471, FsymDg_3761, FsymDg_3762, FsymDg_0028, FsymDg_1025, FsymDg_3218, FsymDg_4472, MetaCyc_GHLT_2543_MONOMER, MetaCyc_GHLT_4507_MONOMER, FsymDg_1753, FsymDg_1523, FsymDg_0016, FsymDg_2085, MetaCyc_GHLT_1772_MONOMER, FsymDg_0989, FsymDg_2807, FsymDg_2808, FsymDg_3219, FsymDg_3990, FsymDg_3991, FsymDg_0785, MetaCyc_GHLT_800_MONOMER, FsymDg_0800, MetaCyc_GHLT_815_MONOMER, FsymDg_3885, FsymDg_2391, MetaCyc_GHLT_2406_MONOMER, MetaCyc_GHLT_2795_MONOMER, FsymDg_2075, FsymDg_3822, FsymDg_3741, FsymDg_3757, MetaCyc_GHLT_3787_MONOMER, FsymDg_2806, FsymDg_2037, MetaCyc_GHLT_879_MONOMER, MetaCyc_GHLT_1905_MONOMER, MetaCyc_GHLT_2729_MONOMER, MetaCyc_GHLT_3514_MONOMER, MetaCyc_GHLT_2055_MONOMER, FsymDg_3625, MetaCyc_GHLT_3653_MONOMER, FsymDg_0020, FsymDg_1637, MetaCyc_GHLT_21_MONOMER, MetaCyc_GHLT_1656_MONOMER, MetaCyc_GHLT_2103_MONOMER, FsymDg_2488, FsymDg_0985, FsymDg_1436, MetaCyc_GHLT_3916_MONOMER, FsymDg_0282, FsymDg_2637, MetaCyc_GHLT_2660_MONOMER, FsymDg_2008, FsymDg_2039, FsymDg_3800, FsymDg_0779, FsymDg_2339, FsymDg_2340, FsymDg_2772, FsymDg_2773, FsymDg_2891, FsymDg_2892, FsymDg_2893, FsymDg_1027, FsymDg_0994, FsymDg_0995, FsymDg_0996, FsymDg_0997, FsymDg_1432, FsymDg_1433, MetaCyc_GHLT_3789_MONOMER, MetaCyc_GHLT_1457_MONOMER

Subsystem: Pyruvate metabolism